Citric acid cycle in Bacillus megaterium NCT 2
Subsystem of AGORA2 Bacillus megaterium NCT 2, a genome-scale metabolic model of Bacillus megaterium NCT 2, version 2.01. It holds 25 reactions and 26 genes.

- FADH2 + Ubiquinone-8 ⇌ FAD + Ubiquinol-8 in the cytosol. succinate dehyrdogenase (EC 1.3.99.1), encoded by (OEA_RS04265 and (OEA_RS10945 or OEA_RS04260)) or OEA_RS04255.
- 3-Carboxy-1-hydroxypropyl-ThPP + lipoamide ⇌ S-Succinyldihydrolipoamide + Thiamine diphosphate in the cytosol. 3-Carboxy-1-hydroxypropyl-ThPP:lipoamide (EC 1.2.4.2), encoded by 1138452.3.2686_12.peg or 1138452.3.2687_11.peg.
- 2-Oxoglutarate + H+ + Thiamine diphosphate → 3-Carboxy-1-hydroxypropyl-ThPP + CO2 in the cytosol. 2-oxoglutarate dehydrogenase (EC 1.2.4.2), encoded by 1138452.3.2686_12.peg or 1138452.3.2687_11.peg.
- Citrate ⇌ Isocitrate in the cytosol. Aconitase (EC 4.2.1.3), no gene assigned.
- cis-Aconitate + H2O ⇌ Isocitrate in the cytosol. aconitase (half-reaction B, Isocitrate hydro-lyase) (EC 4.2.1.3), encoded by OEA_RS14975 and OEA_RS14975.
- Isocitrate + NADP+ → 2-Oxoglutarate + CO2 + NADPH in the cytosol. Isocitrate Dehydrogenase (NADP) (EC 1.1.1.42), encoded by 1138452.3.4307_7.peg.
- CO2 + Reduced ferredoxin + Succinyl-CoA ⇌ 2-Oxoglutarate + CoA + Oxidized ferredoxin + H+ in the cytosol. 2-oxoglutarate synthase (rev) (EC 1.2.7.3), encoded by 1138452.3.3652_14.peg.
- Isocitrate → glyoxylate + Succinate in the cytosol. Isocitrate lyase (EC 4.1.3.1), encoded by 1138452.3.542_41.peg.
- FAD + Succinate ⇌ FADH2 + Fumarate in the cytosol. succinate dehydrogenase (EC 1.3.5.2), encoded by OEA_RS04255 and (OEA_RS10945 or OEA_RS04260) and OEA_RS04265.
- Fumarate + Ubiquinol-8 → Ubiquinone-8 + Succinate in the cytosol. fumarate reductase (EC 1.3.99.1), no gene assigned.
- Ubiquinone-8 + Succinate → Fumarate + Ubiquinol-8 in the cytosol. succinate dehydrogenase (irreversible) (EC 1.3.5.2), encoded by 1138452.3.3107_27.peg or 1138452.3.4262_32.peg.
- Fumarate + H2O ⇌ L-malate in the cytosol. Fumarase (EC 4.2.1.2), encoded by 1138452.3.2022_36.peg or 1138452.3.335_34.peg.
- FAD + L-malate → FADH2 + Oxaloacetate in the cytosol. (S)-Malate:FAD oxidoreductase, irreversible, encoded by OEA_RS13945 or OEA_RS13195.
- Acetyl-CoA + H2O + Oxaloacetate → Citrate + CoA + H+ in the cytosol. citrate synthase (EC 2.3.3.1, 2.3.3.16, 2.3.3.3), no gene assigned.
- Citrate ⇌ cis-Aconitate + H2O in the cytosol. aconitase (half-reaction A, Citrate hydro-lyase) (EC 4.2.1.3), encoded by OEA_RS14975 and OEA_RS14975.
- Citrate → Acetate + Oxaloacetate in the cytosol. Citrate Lyase (EC 4.1.3.6), no gene assigned.
- L-malate + NAD+ ⇌ H+ + NADH + Oxaloacetate in the cytosol. Malate Dehydrogenase (EC 1.1.1.299, 1.1.1.37), encoded by 1138452.3.4306_38.peg.
- Citrate + CoA + H+ ⇌ Acetyl-CoA + H2O + Oxaloacetate in the cytosol. Oxaloacetate synthase, reversible (EC 2.3.3.1, 2.3.3.3, 4.1.3.7), encoded by 1138452.3.2852.peg or 1138452.3.4308.peg.
- ATP + Oxaloacetate → ADP + CO2 + Phosphoenolpyruvate in the cytosol. phosphoenolpyruvate carboxykinase (EC 4.1.1.49), encoded by OEA_RS03570.
- L-malate + Ubiquinone-8 → Oxaloacetate + Ubiquinol-8 in the cytosol. Malate dehydrogenase (ubiquinone 8 as acceptor) (EC 1.1.5.4), encoded by 1138452.3.2632_40.peg.
- L-malate + Menaquinone 8 → Menaquinol 8 + Oxaloacetate in the cytosol. Malate dehydrogenase (menaquinone 8 as acceptor) (EC 1.1.5.4), encoded by 1138452.3.2632_40.peg.
- L-malate + NAD+ → CO2 + NADH + Pyruvate in the cytosol. malic enzyme (NAD) (EC 1.1.1.38), encoded by OEA_RS17850 or OEA_RS14605 or OEA_RS09060.
- Menaquinone 8 + Succinate → Fumarate + Menaquinol 8 in the cytosol. succinate dehydrogenase (irreversible) (menaquinone8), encoded by 1138452.3.3107_27.peg or 1138452.3.4262_32.peg.
- ATP + CoA + Succinate ⇌ ADP + phosphate + Succinyl-CoA in the cytosol. succinyl-CoA synthetase (ADP-forming) (EC 6.2.1.5), encoded by 1138452.3.3742_20.peg or 1138452.3.3743_21.peg.
- dihydrolipoamide + Succinyl-CoA → S-Succinyldihydrolipoamide + CoA in the cytosol. succinyl-CoA:enzyme N6-(dihydrolipoyl)lysine S-succinyltransferase, irreversible, encoded by 1138452.3.2686_12.peg or 1138452.3.2687_11.peg.

Genes: 1138452.3.2686_12.peg, 1138452.3.2687_11.peg, OEA_RS14975, 1138452.3.2022_36.peg, 1138452.3.335_34.peg, 1138452.3.4307_7.peg, 1138452.3.542_41.peg, OEA_RS13945, OEA_RS13195, 1138452.3.4306_38.peg, 1138452.3.2632_40.peg, OEA_RS17850, OEA_RS14605, OEA_RS09060, 1138452.3.2852.peg, 1138452.3.4308.peg, 1138452.3.3652_14.peg, OEA_RS03570, OEA_RS04255, OEA_RS10945, OEA_RS04260, OEA_RS04265, 1138452.3.3107_27.peg, 1138452.3.4262_32.peg, 1138452.3.3742_20.peg, 1138452.3.3743_21.peg